Pathway: Phosphatidylinositol signaling system - Salvelinus namaycush (lake trout)
KEGG pathway snh04070
Organism: Salvelinus namaycush (lake trout) (Eukaryotes > Animals > Fishes > other Teleostei)
Derived from the reference map by orthology, which does not show that the pathway is active here.
Class: Environmental Information Processing > Signal transduction

Reactions
1D-myo-Inositol 3-phosphate => myo-Inositol. 1D-myo-Inositol 3-phosphate + H2O <=> myo-Inositol + Orthophosphate (R01187, EC 3.1.3.25). Catalysed by myo-inositol-1(or 4)-monophosphatase: impa1 (120020697), 120028055, impa2 (120050359).
myo-Inositol + CDP-diacylglycerol => 1-Phosphatidyl-D-myo-inositol. CDP-diacylglycerol + myo-Inositol <=> CMP + 1-Phosphatidyl-D-myo-inositol (R01802, EC 2.7.8.11). Catalysed by CDP-diacylglycerol--inositol 3-phosphatidyltransferase: cdipt (120033267).
1-Phosphatidyl-D-myo-inositol => 1,2-Diacyl-sn-glycerol + Inositol 1-phosphate. 1-Phosphatidyl-D-myo-inositol + H2O <=> Inositol 1-phosphate + 1,2-Diacyl-sn-glycerol (R03332, EC 3.1.4.11). Catalysed by phosphatidylinositol phospholipase C, gamma-1: 120054971, plcg1 (120061431); phosphatidylinositol phospholipase C, delta: plcd1a (120027935), 120033184, 120033912, 120035310, plcd3b (120046368), 120050729, 120055424, 120058202, plcd4b (120064452); phosphatidylinositol phospholipase C, beta: 120019373, 120019374, 120023250, plcb2 (120023312), 120023930, 120024510, 120043354, plcb3 (120049827), 120060363; phosphatidylinositol phospholipase C, gamma-2: plcg2 (120053864); phosphatidylinositol phospholipase C, epsilon: 120017747, 120029866, 120045364, 120045925; phosphatidylinositol phospholipase C, zeta: 120066503.
Inositol 1-phosphate => myo-Inositol. Inositol 1-phosphate + H2O <=> myo-Inositol + Orthophosphate (R01185, EC 3.1.3.25). Catalysed by myo-inositol-1(or 4)-monophosphatase: impa1, 120028055, impa2.
1,2-Diacyl-sn-glycerol => Phosphatidate. ATP + 1,2-Diacyl-sn-glycerol <=> ADP + Phosphatidate (R02240, EC 2.7.1.107). Catalysed by diacylglycerol kinase (ATP): 120018468, 120024934, 120025701, 120028844, 120031163, 120032064, 120032588, 120035868, 120045774, 120047008, 120048367, si:dkey-172j4.3 (120049048), 120049886, 120057998, dgkg (120058028), 120059252, 120060674, 120062366, 120063946, dgkh (120064342), 120065694, dgkzb (120066076).
Phosphatidate => CDP-diacylglycerol. CTP + Phosphatidate <=> Diphosphate + CDP-diacylglycerol (R01799, EC 2.7.7.41). Catalysed by phosphatidate cytidylyltransferase: 120038826, 120062778, cds1 (120063456).
1-Phosphatidyl-D-myo-inositol => 1-Phosphatidyl-1D-myo-inositol 4-phosphate. ATP + 1-Phosphatidyl-D-myo-inositol <=> ADP + 1-Phosphatidyl-1D-myo-inositol 4-phosphate (R03361, EC 2.7.1.67). Catalysed by phosphatidylinositol 4-kinase A: 120026487, 120044803; phosphatidylinositol 4-kinase type 2: 120029777, 120032411, 120032503, 120045677; phosphatidylinositol 4-kinase B: 120022136, 120027414, pi4kb (120031380).
1-Phosphatidyl-1D-myo-inositol 4-phosphate => 1-Phosphatidyl-D-myo-inositol 4,5-bisphosphate. ATP + 1-Phosphatidyl-1D-myo-inositol 4-phosphate <=> ADP + 1-Phosphatidyl-D-myo-inositol 4,5-bisphosphate (R03469, EC 2.7.1.68). Catalysed by 1-phosphatidylinositol-4-phosphate 5-kinase: 120020986, 120022108, 120025999, 120031020, 120031468, 120048800, pip5k1ca (120054747), 120055390, 120063333.
1-Phosphatidyl-D-myo-inositol 4,5-bisphosphate => D-myo-Inositol 1,4,5-trisphosphate + 1,2-Diacyl-sn-glycerol. 1-Phosphatidyl-D-myo-inositol 4,5-bisphosphate + H2O <=> D-myo-Inositol 1,4,5-trisphosphate + 1,2-Diacyl-sn-glycerol (R03435, EC 3.1.4.11). Catalysed by phosphatidylinositol phospholipase C, gamma-1: 120054971, plcg1; phosphatidylinositol phospholipase C, delta: plcd1a, 120033184, 120033912, 120035310, plcd3b, 120050729, 120055424, 120058202, plcd4b; phosphatidylinositol phospholipase C, beta: 120019373, 120019374, 120023250, plcb2, 120023930, 120024510, 120043354, plcb3, 120060363; phosphatidylinositol phospholipase C, gamma-2: plcg2; phosphatidylinositol phospholipase C, epsilon: 120017747, 120029866, 120045364, 120045925; phosphatidylinositol phospholipase C, zeta: 120066503.
D-myo-Inositol 1,4,5-trisphosphate => 1D-myo-Inositol 1,4-bisphosphate. D-myo-Inositol 1,4,5-trisphosphate + H2O <=> 1D-myo-Inositol 1,4-bisphosphate + Orthophosphate (R03394, EC 3.1.3.56). Catalysed by inositol polyphosphate 5-phosphatase INPP5A: 120017547, 120020127, 120046491, 120063237.
1D-myo-Inositol 1,4-bisphosphate => myo-Inositol 4-phosphate. 1D-myo-Inositol 1,3,4-trisphosphate + H2O <=> D-myo-Inositol 3,4-bisphosphate + Orthophosphate (R03427, EC 3.1.3.57). Catalysed by inositol polyphosphate 1-phosphatase: 120062361, 120065230.
myo-Inositol 4-phosphate => myo-Inositol. myo-Inositol 4-phosphate + H2O <=> myo-Inositol + Orthophosphate (R01186, EC 3.1.3.25). Catalysed by myo-inositol-1(or 4)-monophosphatase: impa1, 120028055, impa2.
D-myo-Inositol 1,4,5-trisphosphate => 1D-myo-Inositol 1,3,4,5-tetrakisphosphate. ATP + D-myo-Inositol 1,4,5-trisphosphate <=> ADP + 1D-myo-Inositol 1,3,4,5-tetrakisphosphate (R03433, EC 2.7.1.127). Catalysed by 1D-myo-inositol-triphosphate 3-kinase: 120018418, 120019750, 120023802, 120024342, 120029205, 120045104, 120047956, itpkca (120057161), 120060203.
1D-myo-Inositol 1,3,4,5-tetrakisphosphate => 1D-myo-Inositol 1,3,4-trisphosphate. 1D-myo-Inositol 1,3,4,5-tetrakisphosphate + H2O <=> 1D-myo-Inositol 1,3,4-trisphosphate + Orthophosphate (R03430, EC 3.1.3.56). Catalysed by inositol polyphosphate 5-phosphatase INPP5A: 120017547, 120020127, 120046491, 120063237.
1D-myo-Inositol 1,3,4-trisphosphate => D-myo-Inositol 3,4-bisphosphate. 1D-myo-Inositol 1,4-bisphosphate + H2O <=> myo-Inositol 4-phosphate + Orthophosphate (R03393, EC 3.1.3.57). Catalysed by inositol polyphosphate 1-phosphatase: 120062361, 120065230.
1D-myo-Inositol 1,3,4-trisphosphate => 1D-myo-Inositol 1,3,4,6-tetrakisphosphate. ATP + 1D-myo-Inositol 1,3,4-trisphosphate <=> ADP + 1D-myo-Inositol 1,3,4,6-tetrakisphosphate (R03429, EC 2.7.1.159). Catalysed by inositol-1,3,4-trisphosphate 5/6-kinase / inositol-tetrakisphosphate 1-kinase: 120018641, 120023839, itpk1a (120024115), 120060329.
1D-myo-Inositol 1,3,4,6-tetrakisphosphate => 1D-myo-Inositol 1,3,4,5,6-pentakisphosphate. ATP + 1D-myo-Inositol 1,3,4,6-tetrakisphosphate <=> ADP + 1D-myo-Inositol 1,3,4,5,6-pentakisphosphate (R03478, EC 2.7.1.140). Catalysed by inositol-polyphosphate multikinase: ipmkb (120029550), 120046128.
1D-myo-Inositol 1,3,4,5,6-pentakisphosphate => Phytic acid. Phytic acid + ADP <=> 1D-myo-Inositol 1,3,4,5,6-pentakisphosphate + ATP (R05202, EC 2.7.1.158). Catalysed by inositol-pentakisphosphate 2-kinase: ippk (120037983), 120058264.
Phytic acid => 1-Diphosinositol pentakisphosphate. ATP + Phytic acid <=> ADP + 1-Diphosinositol pentakisphosphate (R05799, EC 2.7.4.24). Catalysed by inositol-hexakisphosphate/diphosphoinositol-pentakisphosphate 1-kinase: ppip5k2 (120025765), ppip5k1a (120048456), 120051684, 120066088.
1-Diphosinositol pentakisphosphate => 1D-myo-Inositol 1,5-bis(diphosphate) 2,3,4,6-tetrakisphosphate. ATP + 1-Diphosinositol pentakisphosphate <=> ADP + 1D-myo-Inositol 1,5-bis(diphosphate) 2,3,4,6-tetrakisphosphate (R10548, EC 2.7.4.21). Catalysed by inositol-hexakisphosphate 5-kinase: 120058146, 120060454, ip6k2b (120061437), 120065212, 120065608.
Phytic acid => 5-PP-InsP5. ATP + Phytic acid <=> ADP + 5-PP-InsP5 (R09087, EC 2.7.4.21). Catalysed by inositol-hexakisphosphate 5-kinase: 120058146, 120060454, ip6k2b, 120065212, 120065608.
5-PP-InsP5 => 1D-myo-Inositol 1,5-bis(diphosphate) 2,3,4,6-tetrakisphosphate. ATP + 5-PP-InsP5 <=> ADP + 1D-myo-Inositol 1,5-bis(diphosphate) 2,3,4,6-tetrakisphosphate (R08964, EC 2.7.4.24). Catalysed by inositol-hexakisphosphate/diphosphoinositol-pentakisphosphate 1-kinase: ppip5k2, ppip5k1a, 120051684, 120066088.
1D-myo-Inositol 1,3,4-trisphosphate => D-myo-Inositol 1,3-bisphosphate. 1D-myo-Inositol 1,3,4-trisphosphate + H2O <=> D-myo-Inositol 1,3-bisphosphate + Orthophosphate (R10950, EC 3.1.3.66). Catalysed by inositol polyphosphate-4-phosphatase: 120033511, 120034789, 120034790, 120037526, 120040983, 120051389, inpp4aa (120057986), 120064311.
D-myo-Inositol 1,3-bisphosphate => Inositol 1-phosphate. D-myo-Inositol 1,3-bisphosphate + H2O <=> Inositol 1-phosphate + Orthophosphate (R03330, EC 3.1.3.64). Catalysed by myotubularin: 120030187, 120049804.
1D-myo-Inositol 1,3,4,5-tetrakisphosphate => 1D-myo-Inositol 1,3,4,5,6-pentakisphosphate. ATP + 1D-myo-Inositol 1,3,4,5-tetrakisphosphate <=> ADP + 1D-myo-Inositol 1,3,4,5,6-pentakisphosphate (R10953, EC 2.7.1.151). Catalysed by inositol-polyphosphate multikinase: ipmkb, 120046128.
D-myo-Inositol 1,4,5-trisphosphate => 1D-myo-Inositol 1,4,5,6-tetrakisphosphate. ATP + D-myo-Inositol 1,4,5-trisphosphate <=> ADP + 1D-myo-Inositol 1,4,5,6-tetrakisphosphate (R05800, EC 2.7.1.151). Catalysed by inositol-polyphosphate multikinase: ipmkb, 120046128.
1D-myo-Inositol 1,4,5,6-tetrakisphosphate => 1D-myo-Inositol 1,3,4,5,6-pentakisphosphate. ATP + 1D-myo-Inositol 1,4,5,6-tetrakisphosphate <=> ADP + 1D-myo-Inositol 1,3,4,5,6-pentakisphosphate (R05801, EC 2.7.1.151). Catalysed by inositol-polyphosphate multikinase: ipmkb, 120046128.
1-Phosphatidyl-D-myo-inositol 4,5-bisphosphate => 1-Phosphatidyl-1D-myo-inositol 4-phosphate. 1-Phosphatidyl-D-myo-inositol 4,5-bisphosphate + H2O <=> 1-Phosphatidyl-1D-myo-inositol 4-phosphate + Orthophosphate (R04404, EC 3.1.3.36). Catalysed by inositol polyphosphate 5-phosphatase INPP5B/F: 120031692, 120048015, 120048316, ocrl (120062229); inositol polyphosphate 5-phosphatase INPP5E: 120058012, inpp5e (120063121); synaptojanin: synj1 (120021623).
1-Phosphatidyl-1D-myo-inositol 4-phosphate => 1-Phosphatidyl-1D-myo-inositol 3,4-bisphosphate. ATP + 1-Phosphatidyl-1D-myo-inositol 4-phosphate <=> ADP + 1-Phosphatidyl-1D-myo-inositol 3,4-bisphosphate (R05795, EC 2.7.1.154). Catalysed by phosphatidylinositol-4-phosphate 3-kinase: 120052357, 120062974, 120064609, 120066096, pik3c2g (120066502); phosphoinositide-3-kinase regulatory subunit alpha/beta/delta: 120020037, 120020698, 120020967, 120025946, 120045060, pik3r3b (120052671), 120053720, 120055170, 120055801, 120056045.
1-Phosphatidyl-1D-myo-inositol 3,4-bisphosphate => 1-Phosphatidyl-1D-myo-inositol 3-phosphate. D-myo-Inositol 3,4-bisphosphate + H2O <=> 1D-myo-Inositol 3-phosphate + Orthophosphate (R04372, EC 3.1.3.66). Catalysed by inositol polyphosphate-4-phosphatase: 120033511, 120034789, 120034790, 120037526, 120040983, 120051389, inpp4aa, 120064311.
1-Phosphatidyl-1D-myo-inositol 3-phosphate => 1-Phosphatidyl-D-myo-inositol. 1-Phosphatidyl-1D-myo-inositol 3-phosphate + H2O <=> 1-Phosphatidyl-D-myo-inositol + Orthophosphate (R03363, EC 3.1.3.64, 3.1.3.67). Catalysed by myotubularin: 120030187, 120049804; phosphatidylinositol-3,4,5-trisphosphate 3-phosphatase and dual-specificity protein phosphatase PTEN: 120017655, 120030036, 120046138, 120046560.
1-Phosphatidyl-D-myo-inositol => 1-Phosphatidyl-1D-myo-inositol 3-phosphate. ATP + 1-Phosphatidyl-D-myo-inositol <=> ADP + 1-Phosphatidyl-1D-myo-inositol 3-phosphate (R03362, EC 2.7.1.137, 2.7.1.154). Catalysed by phosphatidylinositol 3-kinase: 120030468, 120049735; phosphatidylinositol-4-phosphate 3-kinase: 120052357, 120062974, 120064609, 120066096, pik3c2g; phosphoinositide-3-kinase regulatory subunit alpha/beta/delta: 120020037, 120020698, 120020967, 120025946, 120045060, pik3r3b, 120053720, 120055170, 120055801, 120056045.
1-Phosphatidyl-1D-myo-inositol 3-phosphate => 1-Phosphatidyl-1D-myo-inositol 3,5-bisphosphate. ATP + 1-Phosphatidyl-1D-myo-inositol 3-phosphate <=> ADP + 1-Phosphatidyl-1D-myo-inositol 3,5-bisphosphate (R05802, EC 2.7.1.150). Catalysed by 1-phosphatidylinositol-3-phosphate 5-kinase: 120058337, 120064223.
1-Phosphatidyl-1D-myo-inositol 3,5-bisphosphate => 1-Phosphatidyl-1D-myo-inositol 5-phosphate. 1-Phosphatidyl-1D-myo-inositol 3,5-bisphosphate + H2O <=> 1-Phosphatidyl-1D-myo-inositol 5-phosphate + Orthophosphate (R10928, EC 3.1.3.95). Catalysed by myotubularin: 120030187, 120049804; myotubularin-related protein 1/2: 120030289, 120045118, 120049803, 120057143; myotubularin-related protein 3/4: 120042929, mtmr4 (120043924), 120062331, 120063160; myotubularin-related protein 6/7/8: 120027794, mtmr7b (120034906), 120050932, 120056565, mtmr7a (120062467); myotubularin-related protein 14: 120064300, 120065419.
1-Phosphatidyl-1D-myo-inositol 5-phosphate => 1-Phosphatidyl-D-myo-inositol 4,5-bisphosphate. ATP + 1-Phosphatidyl-1D-myo-inositol 5-phosphate <=> ADP + 1-Phosphatidyl-D-myo-inositol 4,5-bisphosphate (R05803, EC 2.7.1.149). Catalysed by 1-phosphatidylinositol-5-phosphate 4-kinase: 120025562, 120028130, 120032634, 120050316, 120059135, pip4k2ca (120061053), 120066158.
1-Phosphatidyl-D-myo-inositol 4,5-bisphosphate => Phosphatidylinositol-3,4,5-trisphosphate. ATP + 1-Phosphatidyl-D-myo-inositol 4,5-bisphosphate <=> ADP + Phosphatidylinositol-3,4,5-trisphosphate (R04545, EC 2.7.1.153). Catalysed by phosphatidylinositol-4,5-bisphosphate 3-kinase catalytic subunit alpha/beta/delta: 120018079, 120020587, 120028622, 120054876, 120055757, pik3cd (120058910); phosphoinositide-3-kinase regulatory subunit alpha/beta/delta: 120020037, 120020698, 120020967, 120025946, 120045060, pik3r3b, 120053720, 120055170, 120055801, 120056045.
Phosphatidylinositol-3,4,5-trisphosphate => 1-Phosphatidyl-D-myo-inositol 4,5-bisphosphate. Phosphatidylinositol-3,4,5-trisphosphate + H2O <=> 1-Phosphatidyl-D-myo-inositol 4,5-bisphosphate + Orthophosphate (R04513, EC 3.1.3.67). Catalysed by phosphatidylinositol-3,4,5-trisphosphate 3-phosphatase and dual-specificity protein phosphatase PTEN: 120017655, 120030036, 120046138, 120046560.
1-Phosphatidyl-D-myo-inositol 4,5-bisphosphate => 1-Phosphatidyl-1D-myo-inositol 5-phosphate. 1-Phosphatidyl-D-myo-inositol 4,5-bisphosphate + H2O <=> 1-Phosphatidyl-1D-myo-inositol 5-phosphate + Orthophosphate (R08981, EC 3.1.3.78). Catalysed by phosphatidylinositol-4,5-bisphosphate 4-phosphatase: 120020656, 120027946, pip4p2 (120041077), 120049537, 120056169.
Phosphatidylinositol-3,4,5-trisphosphate => 1-Phosphatidyl-1D-myo-inositol 3,4-bisphosphate. Phosphatidylinositol-3,4,5-trisphosphate + H2O <=> 1-Phosphatidyl-1D-myo-inositol 3,4-bisphosphate + Orthophosphate (R09827, EC 3.1.3.36, 3.1.3.86). Catalysed by inositol polyphosphate 5-phosphatase INPP5B/F: 120031692, 120048015, 120048316, ocrl; phosphatidylinositol-3,4,5-trisphosphate 5-phosphatase 1: 120055111; phosphatidylinositol-3,4,5-trisphosphate 5-phosphatase 2: 120046995, inppl1a (120054943), 120061961; inositol polyphosphate 5-phosphatase INPP5E: 120058012, inpp5e; synaptojanin: synj1.
1-Phosphatidyl-1D-myo-inositol 3,4-bisphosphate => 1-Phosphatidyl-1D-myo-inositol 4-phosphate. 1-Phosphatidyl-1D-myo-inositol 3,4-bisphosphate + H2O <=> 1-Phosphatidyl-1D-myo-inositol 4-phosphate + Orthophosphate (R06875, EC 3.1.3.64). Catalysed by myotubularin: 120030187, 120049804.
1-Phosphatidyl-1D-myo-inositol 4-phosphate => 1,2-Diacyl-sn-glycerol + 1D-myo-Inositol 1,4-bisphosphate. 1-Phosphatidyl-1D-myo-inositol 4-phosphate + H2O <=> 1D-myo-Inositol 1,4-bisphosphate + 1,2-Diacyl-sn-glycerol (R10952, EC 3.1.4.11). Catalysed by phosphatidylinositol phospholipase C, gamma-1: 120054971, plcg1; phosphatidylinositol phospholipase C, delta: plcd1a, 120033184, 120033912, 120035310, plcd3b, 120050729, 120055424, 120058202, plcd4b; phosphatidylinositol phospholipase C, beta: 120019373, 120019374, 120023250, plcb2, 120023930, 120024510, 120043354, plcb3, 120060363; phosphatidylinositol phospholipase C, gamma-2: plcg2; phosphatidylinositol phospholipase C, epsilon: 120017747, 120029866, 120045364, 120045925; phosphatidylinositol phospholipase C, zeta: 120066503.
1-Phosphatidyl-1D-myo-inositol 4-phosphate => 1-Phosphatidyl-D-myo-inositol. 1-Phosphatidyl-1D-myo-inositol 4-phosphate + H2O <=> 1-Phosphatidyl-D-myo-inositol + Orthophosphate (R11680, EC 3.1.3.-). Catalysed by phosphatidylinositol 4-phosphatase: 120048521; phosphatidylinositol 4-phosphatase: inpp5f (120017893), 120046456.
1-Phosphatidyl-D-myo-inositol => 1-Phosphatidyl-1D-myo-inositol 5-phosphate. ATP + 1-Phosphatidyl-D-myo-inositol <=> ADP + 1-Phosphatidyl-1D-myo-inositol 5-phosphate (R10951, EC 2.7.1.150). Catalysed by 1-phosphatidylinositol-3-phosphate 5-kinase: 120058337, 120064223.

Other genes on the map
calm2a (120017554): calmodulin 2a (phosphorylase kinase, delta) [K02183]
calm3a (120018404): calmodulin 3a (phosphorylase kinase, delta) [K02183]
120019181: calmodulin-1 [K02183]
120021390: calmodulin-1 isoform X1 [K02183]
120023175: calmodulin-1 [K02183]
120024558: calmodulin-1 [K02183]
120028860: calmodulin-1 [K02183]
120046500: calmodulin-1 [K02183]
120049836: calmodulin-like protein 4 isoform X1 [K02183]
120049929: calmodulin-like protein 4 isoform X1 [K02183]
120057231: calmodulin-1 [K02183]
120060408: calmodulin-1 [K02183]
120065590: calglandulin-like [K02183]
calml4b (120066611): calmodulin-like protein 4 [K02183]
120032664: protein kinase C alpha type-like [K02677; EC 2.7.11.13]
120065642: protein kinase C alpha type [K02677; EC 2.7.11.13]
120060148: inositol 1,4,5-trisphosphate receptor type 1-like isoform X1 [K04958]
120065278: inositol 1,4,5-trisphosphate receptor type 1-like [K04958]
itpr2 (120054057): inositol 1,4,5-triphosphate receptor type 2 [K04959]
120065919: inositol 1,4,5-triphosphate receptor type 2 [K04959]
bpnt2 (120055840): inositol monophosphatase 3 [K15759; EC 3.1.3.7]
120042471: protein kinase C beta type [K19662; EC 2.7.11.13]
120036642: protein kinase C alpha type-like [K19663; EC 2.7.11.13]
